# Chromatin organisation > nucleosome remodeling > other chromatin remodeling activities > Rad5/16-like group

Organism: Utricularia gibba
Source: MapMan bin assignment (PLAZA 5.0)

Chromatin organisation > nucleosome remodeling > other chromatin remodeling activities > Rad5/16-like group > chromatin remodeling factor (Rad5) (2):
unitig_699.g19181, unitig_899.g15089

Chromatin organisation > nucleosome remodeling > other chromatin remodeling activities > Rad5/16-like group > chromatin remodeling factor (Ris1) (2):
- unitig_699.g19014
- unitig_21.g20223

Identifier: 12.4.8.3
Parent bin: Chromatin organisation > nucleosome remodeling > other chromatin remodeling activities
Child terms with annotated genes: Chromatin organisation > nucleosome remodeling > other chromatin remodeling activities > Rad5/16-like group > chromatin remodeling factor (Rad5) (2); Chromatin organisation > nucleosome remodeling > other chromatin remodeling activities > Rad5/16-like group > chromatin remodeling factor (Ris1) (2)
